TRMT9B
Organism: Homo sapiens
Evidence: text mining, prediction, high-throughput screens or automatic expansion of pathway diagrams; not curated as such by hand
Identifier: Q9P272
Protein name: Probable tRNA methyltransferase 9B

Text-mined or predicted regulation:
1. Transcription factors without a cited paper, each regulates transcription of TRMT9B: CXXC4, ESR2, TERF2 [ReMap, DoRothEA confidence D]

Intercellular roles and location: intracellular